Amino acid metabolism > biosynthesis > aspartate family > aspartate-derived amino acids > methionine > transsulfuration pathway > cystathionine gamma-synthase
Physcomitrium patens, MapMan bin assignment (PLAZA 5.0)

Identifier: 4.1.2.2.6.1.1
Parent bin: Amino acid metabolism > biosynthesis > aspartate family > aspartate-derived amino acids > methionine > transsulfuration pathway

Genes assigned to this bin (2):
- LOC112276080 (cystathionine gamma-synthase 1, chloroplastic)
- LOC112273301 (cystathionine gamma-synthase 1, chloroplastic)
